Upstream protein: CRTC2
Organism: Homo sapiens
Modification: phosphorylation
Evidence: text mining, prediction, high-throughput screens or automatic expansion of pathway diagrams; not curated as such by hand; the effect may be indirect
Protein name: CREB-regulated transcription coactivator 2

Proteins and sites reported downstream:
- AKT1: Ser473 [Sparser; PMID 28515473]